Sulfur metabolism in Citrobacter sedlakii
Subsystem of 67826.48 (emmamglass/ProbioticsAndWomensHealth), a genome-scale metabolic model of Citrobacter sedlakii. It holds 9 reactions and 29 genes.
The model file names no subsystems; reactions are grouped by the subsystem or pathway that their identifiers have in BiGG, VMH, KEGG or MetaCyc, so a group may be only a fragment of its pathway.
Identifiers like cama:F384_22990 are KEGG genes, often of other species, which seem to stand in for this genome's matching genes.

1. dimethyl sulfide:menaquinone oxidoreductase, EC 1.8.5.3
   Methyl sulfide + H2O + mql7 <-> DMSO + Menaquinol  (cytosol)
   Genes: cama:F384_22990 or cro:ROD_34411 or cro:ROD_09601 or cro:ROD_34421 or sera:Ser39006_015805 or spq:SPAB_02555 or baci:B1NLA3E_19170 or cro:ROD_34401 or cro:ROD_34931 or cro:ROD_09581 or sbg:SBG_0821 or cama:F384_22995 or cama:F384_04305

2. thiosulfate:cyanide sulfurtranserase, EC 2.8.1.1
   HCN + H2S2O3 <-> Thiocyanate + H+ + Sulfite  (cytosol)
   Genes: frc:KX01_414 or cfar:CI104_18575 or cfq:C2U38_00850 or ipo:Ilyop_2771

3. Sulfite Reductase (Ferredoxin), EC 1.8.7.1
   6 H+ + Sulfite + 6 Reducedferredoxin <-> 3 H2O + H2S + 6 Oxidizedferredoxin  (cytosol)
   Genes: ppn:Palpr_1617 or sulf:CAP31_08880

4. Phosphoadenylyl-Sulfate Reductase (Thioredoxin), EC 1.8.4.8
   3-phosphoadenylylsulfate + trdrd <-> Adenosine 3-5-bisphosphate + H+ + Sulfite + trdox  (cytosol)
   Genes: xce:Xcel_3393 or cro:ROD_30441 or mcub:MCBB_PMCBBP0007

5. alkanesulfonate, reduced-FMN:oxygen oxidoreductase, EC 1.14.14.5
   Alkanesulfonate + O2 + FMNH2 <-> H2O + FMN + Sulfite + RCHO  (cytosol)
   Genes: ecln:ECNIH4_14870 or ana:alr4777 or pam:PANA_1376 or ava:Ava_2443

6. Sulfite oxidase, EC 1.8.3.1
   H2O + O2 + Sulfite -> H2O2 + Sulfate + H+  (cytosol)
   Genes: bced:DM42_6469

7. thiosulfate:6-decylubiquinone oxidoreductase, EC 1.8.5.2
   Decylubiquinone + 2 H2S2O3 <-> Decylubiquinol + Tetrathionate  (cytosol)
   Genes: clg:Calag_1231

8. 3'-Phospho-5'-Adenylyl Sulfate 3'-Phosphohydrolase, EC 3.1.3.7
   H2O + 3-phosphoadenylylsulfate -> Phosphate + APS  (cytosol)
   Genes: cro:ROD_32691

9. L-Homocysteine Hydrogen-Sulfide-Lyase (Deaminating; 2-Oxobutanoate-Forming), EC 4.4.1.2
   H2O + Homocysteine -> NH3 + H+ + 2-Oxobutyrate + H2S  (cytosol)